Pathway: Phosphonate and phosphinate metabolism - Metapseudomonas lalkuanensis
KEGG pathway plal00440
Organism: Metapseudomonas lalkuanensis (Prokaryotes > Bacteria > other Gammaproteobacteria > Metapseudomonas)
The steps and any description are KEGG's general ones. This genome's genes are matched to them by orthology.
Class: Metabolism > Metabolism of other amino acids

Natural products containing carbon-phosphorous bonds, so-called C-P compounds, are derivatives of phosphonate and phosphinate with substitution of alkyl group for hydrogen of phosphorus-hydrogen bonds. C-P compounds have been found in many organisms, but only protists and bacteria, mostly Actinobacteria, have biosynthetic capacity. A common reaction in the biosynthetic pathway is C-P bond forming reaction from phosphoenolpyruvate (PEP) to phosphonopyruvate (PnPy) catalyzed by PEP phosphomutase. 2-Aminoethylphosphonate (AEP) is the most abundant C-P compound in the natural world. AEP derivatives include phosphonoprotein, phosphonoglycan, and phosphonolipid. Other known C-P compounds are bioactive substances used in medicine (antibiotics) and agriculture (herbicide) such as fosfomycin, FR-33289, rhizocticin, and bialaphos.

## Reactions
- Phosphonoacetaldehyde => Acetaldehyde. Phosphonoacetaldehyde + H2O <=> Acetaldehyde + Orthophosphate (R00747, EC 3.11.1.1). Catalysed by phosphonoacetaldehyde hydrolase: FXN65_03515.
- 2-Aminoethylphosphonate => Phosphonoacetaldehyde. 2-Aminoethylphosphonate + Pyruvate <=> Phosphonoacetaldehyde + L-Alanine (R04152, EC 2.6.1.37). Catalysed by 2-aminoethylphosphonate-pyruvate transaminase: FXN65_03525.
- N-Monomethyl-2-aminoethylphosphonate => Phosphonoacetaldehyde. N-Monomethyl-2-aminoethylphosphonate + Oxygen + H2O <=> Phosphonoacetaldehyde + Methylamine + Hydrogen peroxide (R13384, EC 1.5.3.27). Catalysed by 2-(methylaminoethyl)phosphonate oxidase: FXN65_20560.
- 2-Aminoethylphosphonate => Phosphonoacetaldehyde. 2-Aminoethylphosphonate + Oxygen + H2O <=> Phosphonoacetaldehyde + Ammonia + Hydrogen peroxide (R13389, EC 1.5.3.27). Catalysed by 2-(methylaminoethyl)phosphonate oxidase: FXN65_20560.
